Adenosylcobalamin biosynthesis in Methylomonas denitrificans

Class: Cofactor biosynthesis. Proteins placed by automatic annotation (unreviewed entries).

Sub-pathway: cob(II)yrinate a,c-diamide from sirohydrochlorin (anaerobic route)
Step 6 of 10: cobalt-precorrin-5B (C(1))-methyltransferase (EC 2.1.1.195). Genes: cbiD (JT25_008975, A0A126T3G6)
  Co-precorrin-5B + S-adenosyl-L-methionine = Co-precorrin-6A + S-adenosyl-L-homocysteine [RHEA:26285]
Step 10 of 10: cobyrinate a,c-diamide synthase (glutamine-hydrolyzing) (EC 6.3.5.11). Genes: cbiA (JT25_003985, A0A140E5H9)
  cob(II)yrinate + 2 L-glutamine + 2 ATP + 2 H2O = cob(II)yrinate a,c diamide + 2 L-glutamate + 2 ADP + 2 phosphate + 2 H(+) [RHEA:26289]

Sub-pathway: adenosylcobalamin from cob(II)yrinate a,c-diamide
Step 2 of 7: corrinoid adenosyltransferase (EC 2.5.1.17). Genes: JT25_002270 (A0A140E4J9)
  2 cob(II)yrinate a,c diamide + reduced [electron-transfer flavoprotein] + 2 ATP = 2 adenosylcob(III)yrinate a,c-diamide + 2 triphosphate + oxidized [electron-transfer flavoprotein] + 3 H(+) [RHEA:11528]
  2 cob(II)alamin + reduced [electron-transfer flavoprotein] + 2 ATP = 2 adenosylcob(III)alamin + 2 triphosphate + oxidized [electron-transfer flavoprotein] + 3 H(+) [RHEA:28671]
Step 5 of 7: adenosylcobinamide-phosphate guanylyltransferase (EC 2.7.7.62); adenosylcobinamide kinase (EC 2.7.1.156). Genes: JT25_009225 (A0A126T3L4)
  adenosylcob(III)inamide phosphate + GTP + H(+) = adenosylcob(III)inamide-GDP + diphosphate [RHEA:22712]
  adenosylcob(III)inamide + ATP = adenosylcob(III)inamide phosphate + ADP + H(+) [RHEA:15769]
  adenosylcob(III)inamide + GTP = adenosylcob(III)inamide phosphate + GDP + H(+) [RHEA:15765]
Step 7 of 7: adenosylcobinamide-GDP ribazoletransferase (EC 2.7.8.26). Genes: cobS (JT25_009240, A0A126T3K4)
  alpha-ribazole 5'-phosphate + adenosylcob(III)inamide-GDP = adenosylcob(III)alamin 5'-phosphate + GMP + H(+) [RHEA:23560]
  alpha-ribazole + adenosylcob(III)inamide-GDP = adenosylcob(III)alamin + GMP + H(+) [RHEA:16049]

Sub-pathway: precorrin-2 from uroporphyrinogen III
Step 1 of 1: uroporphyrinogen-III C-methyltransferase (EC 2.1.1.107); precorrin-2 dehydrogenase (EC 1.3.1.76); sirohydrochlorin ferrochelatase (EC 4.99.1.4). Genes: cysG (JT25_017245, A0A126T7Z1)
  uroporphyrinogen III + 2 S-adenosyl-L-methionine = precorrin-2 + 2 S-adenosyl-L-homocysteine + H(+) [RHEA:32459]
  precorrin-2 + NAD(+) = sirohydrochlorin + NADH + 2 H(+) [RHEA:15613]
  siroheme + 2 H(+) = sirohydrochlorin + Fe(2+) [RHEA:24360]

Not placed at a step:
Member: threonine-phosphate decarboxylase (EC 4.1.1.81). Genes: JT25_009335 (A0A126T3P9)
  O-phospho-L-threonine + H(+) = (R)-1-aminopropan-2-yl phosphate + CO2 [RHEA:11492]
Other members. Genes: JT25_008960 (A0A126T3E8), JT25_008985 (A0A126T3E9), JT25_008970 (A0A126T3H1), JT25_008980 (A0A126T3H9), cobQ (JT25_009250, A0A126T3L2), cobD (JT25_009340, A0A126T3N2), JT25_009000 (A0A126T4F7)
